Pathway: Histidine metabolism - Staphylococcus warneri
KEGG pathway swa00340
Organism: Staphylococcus warneri (Prokaryotes > Bacteria > Bacilli > Staphylococcus)
Derived from the reference map by orthology, which does not show that the pathway is active here.
Class: Metabolism > Amino acid metabolism

[Histidine degradation, histidine => N-formiminoglutamate => glutamate (module M00045, complete in this genome)]
1. L-Histidine => Urocanate. L-Histidine <=> Urocanate + Ammonia (R01168, EC 4.3.1.3). Catalysed by histidine ammonia-lyase: A284_00040.
2. Urocanate => 4-Imidazolone-5-propanoate. 4-Imidazolone-5-propanoate <=> Urocanate + H2O (R02914, EC 4.2.1.49). Catalysed by urocanate hydratase: A284_02870.
3. 4-Imidazolone-5-propanoate => N-Formimino-L-glutamate. 4-Imidazolone-5-propanoate + H2O <=> N-Formimino-L-glutamate (R02288, EC 3.5.2.7). Catalysed by imidazolonepropionase: A284_02875.
4. N-Formimino-L-glutamate => N-Formyl-L-glutamate. Reaction R02286. No gene is listed for this step.
5. N-Formyl-L-glutamate => L-Glutamate. Reaction R00525. No gene is listed for this step.
* Alternative to steps 4-5: N-Formimino-L-glutamate => L-Glutamate. N-Formimino-L-glutamate + H2O <=> L-Glutamate + Formamide (R02285, EC 3.5.3.8). Catalysed by formiminoglutamase: A284_02860.

[Further reactions]
* 3-(Imidazol-4-yl)-2-oxopropyl phosphate <=> L-Histidinol phosphate. L-Histidinol phosphate + 2-Oxoglutarate <=> 3-(Imidazol-4-yl)-2-oxopropyl phosphate + L-Glutamate (R03243, EC 2.6.1.9). Catalysed by histidinol-phosphate aminotransferase: A284_09695.
* Imidazole-4-acetaldehyde => Imidazole-4-acetate. Imidazole-4-acetaldehyde + NAD+ + H2O <=> Imidazole-4-acetate + NADH + H+ (R04065, EC 1.2.1.3). Catalysed by aldehyde dehydrogenase (NAD+): A284_01890, A284_03855.

[Modules complete in this genome]
* Histidine degradation, histidine => N-formiminoglutamate => glutamate (M00045)
